Molybdopterin biosynthesis in Fusobacterium ulcerans 12-1B

Class: Cofactor biosynthesis. Proteins placed by automatic annotation (unreviewed entries).

Member: molybdopterin molybdotransferase (EC 2.10.1.1). Genes: HMPREF0402_00164 (H1PP21)
  adenylyl-molybdopterin + molybdate = Mo-molybdopterin + AMP + H(+) [RHEA:35047]
Member: GTP 3',8-cyclase (EC 4.1.99.22). Genes: moaA (HMPREF0402_03692, H1PZ49)
  GTP + AH2 + S-adenosyl-L-methionine = (8S)-3',8-cyclo-7,8-dihydroguanosine 5'-triphosphate + 5'-deoxyadenosine + L-methionine + A + H(+) [RHEA:49576]
Member: cyclic pyranopterin monophosphate synthase (EC 4.6.1.17). Genes: moaC (HMPREF0402_00163, H1PP20)
  (8S)-3',8-cyclo-7,8-dihydroguanosine 5'-triphosphate = cyclic pyranopterin phosphate + diphosphate [RHEA:49580]
Other members. Genes: HMPREF0402_00167 (H1PP24)
